MapMan bin: Carbohydrate metabolism > sucrose metabolism > degradation > fructose kinase
Species: Populus trichocarpa
Database: MapMan bin assignment (PLAZA 5.0)
Identifier: 3.1.4.4
Parent bin: Carbohydrate metabolism > sucrose metabolism > degradation

Genes assigned to this bin (7):
- LOC7482157 (probable fructokinase-7)
- LOC18106908 (probable fructokinase-4)
- LOC7491751 (probable fructokinase-4)
- LOC18108366 (probable fructokinase-5)
- LOC7454461 (probable fructokinase-7)
- LOC7493548 (probable fructokinase-6, chloroplastic)
- LOC18099373 (probable fructokinase-6, chloroplastic)
